# RNA degradation - Leptospira weilii
KEGG pathway lwl03018
Organism: Leptospira weilii (Prokaryotes > Bacteria > Spirochaetota > Leptospira)
The steps and any description are KEGG's general ones. This genome's genes are matched to them by orthology.
Class: Genetic Information Processing > Folding, sorting and degradation

Genes
  FHG68_03310: RNA pyrophosphohydrolase [K08311; EC 3.6.1.-]
  FHG68_11765: phosphopyruvate hydratase [K01689; EC 4.2.1.11]
  pnp (FHG68_13360): polyribonucleotide nucleotidyltransferase [K00962; EC 2.7.7.8]
  FHG68_00170: VacB/RNase II family 3'-5' exoribonuclease [K12573; EC 3.1.13.1]
  FHG68_01725: DEAD/DEAH box helicase [K05592; EC 5.6.2.7]
  FHG68_02915: ATP-dependent DNA helicase RecQ [K03654; EC 5.6.2.4]
  FHG68_03820: ATP-dependent DNA helicase RecQ [K03654; EC 5.6.2.4]
  rho (FHG68_04100): transcription termination factor Rho [K03628]
  dnaK (FHG68_03390): molecular chaperone DnaK [K04043]
  groL (FHG68_07130): chaperonin GroEL [K04077; EC 5.6.1.7]
  hfq (FHG68_08055): RNA chaperone Hfq [K03666]
  ppk1 (FHG68_14860): polyphosphate kinase 1 [K00937; EC 2.7.4.1]
  pcnB (FHG68_06925): polynucleotide adenylyltransferase PcnB [K00970; EC 2.7.7.19]
